Coenzyme A biosynthesis in Hydrocarboniphaga effusa AP103

Class: Cofactor biosynthesis. Proteins placed by automatic annotation (unreviewed entries).

Sub-pathway: CoA from (R)-pantothenate
Step 1 of 5: pantothenate kinase (EC 2.7.1.33). Genes: coaX (WQQ_24780, I8HZ94)
  (R)-pantothenate + ATP = (R)-4'-phosphopantothenate + ADP + H(+) [RHEA:16373]
Step 3 of 5: phosphopantothenoylcysteine decarboxylase (EC 4.1.1.36); phosphopantothenate--cysteine ligase (CTP) (EC 6.3.2.5). Genes: coaBC (WQQ_24450, I8T553)
  N-[(R)-4-phosphopantothenoyl]-L-cysteine + H(+) = (R)-4'-phosphopantetheine + CO2 [RHEA:16793]
  (R)-4'-phosphopantothenate + L-cysteine + CTP = N-[(R)-4-phosphopantothenoyl]-L-cysteine + CMP + diphosphate + H(+) [RHEA:19397]
Step 4 of 5: pantetheine-phosphate adenylyltransferase (EC 2.7.7.3). Genes: coaD (WQQ_23970, I8T4D8)
  (R)-4'-phosphopantetheine + ATP + H(+) = 3'-dephospho-CoA + diphosphate [RHEA:19801]
Step 5 of 5: dephospho-CoA kinase (EC 2.7.1.24). Genes: coaE (WQQ_23180, I8I673)
  3'-dephospho-CoA + ATP = ADP + CoA + H(+) [RHEA:18245]
